Ascorbate and aldarate metabolism - Methylomarinovum tepidoasis
KEGG pathway meiy00053
Organism: Methylomarinovum tepidoasis (Prokaryotes > Bacteria > other Gammaproteobacteria > Methylomarinovum)
Derived from the reference map by orthology, which does not show that the pathway is active here.
Only part of this genome's gene assignments is listed here.
Class: Metabolism > Carbohydrate metabolism

## UDP-GlcA/GalA biosynthesis, UDP-Glc => UDP-GlcA => UDP-GalA (module M00999, complete in this genome)
Step 1: UDP-glucose => UDP-glucuronate. UDP-glucose + H2O + 2 NAD+ <=> UDP-glucuronate + 2 NADH + 2 H+ (R00286, EC 1.1.1.22). Catalysed by UDPglucose 6-dehydrogenase: MIN45_P2071.
Step 2: UDP-glucuronate <=> UDP-D-galacturonate (R01385, EC 5.1.3.6). Catalysed by UDP-glucuronate 4-epimerase: MIN45_P0234.

## Modules complete in this genome
  UDP-GlcA/GalA biosynthesis, UDP-Glc => UDP-GlcA => UDP-GalA (M00999)
